Organism: Calycomorphotria hydatis. Proteins placed by automatic annotation (unreviewed entries).

Sub-pathway: sulfite from sulfate
Step 2 of 3: adenylyl-sulfate kinase (EC 2.7.1.25). Genes: cysC (V22_25800, A0A517TAC6)
  adenosine 5'-phosphosulfate + ATP = 3'-phosphoadenylyl sulfate + ADP + H(+) [RHEA:24152]

Pathway: hydrogen sulfide biosynthesis (sulfur metabolism) in Calycomorphotria hydatis.
